L-lysine biosynthesis via DAP pathway in Alicyclobacillus acidocaldarius subsp. acidocaldarius DSM 446

Class: Amino-acid biosynthesis. Proteins placed by automatic annotation (unreviewed entries).

Sub-pathway: (S)-tetrahydrodipicolinate from L-aspartate
Step 1 of 4: aspartate kinase (EC 2.7.2.4). Genes: Aaci_1230 (C8WVY7), Aaci_1449 (C8WWK3)
  L-aspartate + ATP = 4-phospho-L-aspartate + ADP [RHEA:23776]
Step 2 of 4: aspartate-semialdehyde dehydrogenase (EC 1.2.1.11). Genes: asd (Aaci_1448, C8WWK2)
  L-aspartate 4-semialdehyde + phosphate + NADP(+) = 4-phospho-L-aspartate + NADPH + H(+) [RHEA:24284]
Step 3 of 4: 4-hydroxy-tetrahydrodipicolinate synthase (EC 4.3.3.7). Genes: dapA (Aaci_0341, C8WRJ5), dapA (Aaci_1450, C8WWK4)
  L-aspartate 4-semialdehyde + pyruvate = (2S,4S)-4-hydroxy-2,3,4,5-tetrahydrodipicolinate + H2O + H(+) [RHEA:34171]
Step 4 of 4: 4-hydroxy-tetrahydrodipicolinate reductase (EC 1.17.1.8). Genes: dapB (Aaci_1656, C8WX46)
  (S)-2,3,4,5-tetrahydrodipicolinate + NADP(+) + H2O = (2S,4S)-4-hydroxy-2,3,4,5-tetrahydrodipicolinate + NADPH + H(+) [RHEA:35331]
  (S)-2,3,4,5-tetrahydrodipicolinate + NAD(+) + H2O = (2S,4S)-4-hydroxy-2,3,4,5-tetrahydrodipicolinate + NADH + H(+) [RHEA:35323]

Sub-pathway: LL-2,6-diaminopimelate from (S)-tetrahydrodipicolinate (acetylase route)
Step 1 of 3: tetrahydrodipicolinate N-acetyltransferase (EC 2.3.1.89). Genes: dapH (Aaci_2833, C8WUM1)
  (S)-2,3,4,5-tetrahydrodipicolinate + acetyl-CoA + H2O = L-2-acetamido-6-oxoheptanedioate + CoA [RHEA:13085]

Sub-pathway: DL-2,6-diaminopimelate from LL-2,6-diaminopimelate
Step 1 of 1: diaminopimelate epimerase (EC 5.1.1.7). Genes: dapF (Aaci_1893, C8WXU3)
  (2S,6S)-2,6-diaminopimelate = meso-2,6-diaminopimelate [RHEA:15393]

Sub-pathway: L-lysine from DL-2,6-diaminopimelate
Step 1 of 1: diaminopimelate decarboxylase (EC 4.1.1.20). Genes: lysA (Aaci_0732, C8WTN4)
  meso-2,6-diaminopimelate + H(+) = L-lysine + CO2 [RHEA:15101]
